One subsystem of EMBL GEMs Mycobacterium fragae DSM 45731, a genome-scale metabolic model of Mycobacterium fragae DSM 45731: 7 reactions and 10 genes.
The model file names no subsystems; reactions are grouped by the subsystem or pathway that their identifiers have in BiGG, VMH, KEGG or MetaCyc, so a group may be only a fragment of its pathway.

1. D-serine dehydrogenase
   Nicotinamide adenine dinucleotide phosphate + D-Serine ⇌ 2-Aminomalonate semialdehyde + H+ + Nicotinamide adenine dinucleotide phosphate - reduced  (cytosol)
   Genes: WP_085197659.1

2. L-serine dehydrogenase, EC 1.1.1.276
   Nicotinamide adenine dinucleotide phosphate + L-Serine ⇌ 2-Aminomalonate semialdehyde + H+ + Nicotinamide adenine dinucleotide phosphate - reduced  (cytosol)
   Genes: WP_085194995.1 or WP_085197659.1

3. Phosphoglycerate dehydrogenase, EC 1.1.1.95
   3-Phospho-D-glycerate + Nicotinamide adenine dinucleotide → 3-Phosphohydroxypyruvate + H+ + Nicotinamide adenine dinucleotide - reduced  (cytosol)
   Genes: WP_085193172.1 or WP_085198645.1

4. Phosphoserine transaminase, EC 2.6.1.52
   3-Phosphohydroxypyruvate + L-Glutamate → 2-Oxoglutarate + O-Phospho-L-serine  (cytosol)
   Genes: WP_085195117.1

5. Phosphoserine phosphatase (L-serine), EC 3.1.3.3
   H2O + O-Phospho-L-serine → Phosphate + L-Serine  (cytosol)
   Genes: WP_085193267.1 or WP_085197613.1

6. Glycine hydroxymethyltransferase, reversible, EC 2.1.2.1
   L-Serine + 5,6,7,8-Tetrahydrofolate ⇌ Glycine + H2O + 5,10-Methylenetetrahydrofolate  (cytosol)
   Genes: WP_085193513.1 or WP_085193940.1

7. L-threonine dehydrogenase, EC 1.1.1.103
   Nicotinamide adenine dinucleotide + L-Threonine → L-2-Amino-3-oxobutanoate + H+ + Nicotinamide adenine dinucleotide - reduced  (cytosol)
   Genes: WP_085200276.1

Genes: WP_085197659.1, WP_085193513.1, WP_085193940.1, WP_085194995.1, WP_085193172.1, WP_085198645.1, WP_085195117.1, WP_085193267.1, WP_085197613.1, WP_085200276.1

Subsystem: Glycine and Serine Metabolism